Riboflavin biosynthesis in Tateyamaria omphalii

Class: Cofactor biosynthesis. Proteins placed by automatic annotation (unreviewed entries).

Sub-pathway: 2-hydroxy-3-oxobutyl phosphate from D-ribulose 5-phosphate
Step 1 of 1: 3,4-dihydroxy-2-butanone-4-phosphate synthase (EC 4.1.99.12). Genes: ribB (BWR18_12125, A0A1P8MWI4)
  D-ribulose 5-phosphate = (2S)-2-hydroxy-3-oxobutyl phosphate + formate + H(+) [RHEA:18457]

Sub-pathway: 5-amino-6-(D-ribitylamino)uracil from GTP
Step 1 of 4: GTP cyclohydrolase II (EC 3.5.4.25). Genes: ribA (BWR18_15730, A0A1P8N0T1)
  GTP + 4 H2O = 2,5-diamino-6-hydroxy-4-(5-phosphoribosylamino)-pyrimidine + formate + 2 phosphate + 3 H(+) [RHEA:23704]
Step 2 of 4: diaminohydroxyphosphoribosylaminopyrimidine deaminase (EC 3.5.4.26); 5-amino-6-(5-phosphoribosylamino)uracil reductase (EC 1.1.1.193). Genes: BWR18_12150 (A0A1P8N0S6)
  2,5-diamino-6-hydroxy-4-(5-phosphoribosylamino)-pyrimidine + H2O + H(+) = 5-amino-6-(5-phospho-D-ribosylamino)uracil + NH4(+) [RHEA:21868]
  5-amino-6-(5-phospho-D-ribitylamino)uracil + NADP(+) = 5-amino-6-(5-phospho-D-ribosylamino)uracil + NADPH + H(+) [RHEA:17845]

Sub-pathway: riboflavin from 2-hydroxy-3-oxobutyl phosphate and 5-amino-6-(D-ribitylamino)uracil
Step 1 of 2: 6,7-dimethyl-8-ribityllumazine synthase (EC 2.5.1.78). Genes: ribH (BWR18_12120, A0A1P8MWF2), ribH (BWR18_16070, A0A1P8MY58)
  (2S)-2-hydroxy-3-oxobutyl phosphate + 5-amino-6-(D-ribitylamino)uracil = 6,7-dimethyl-8-(1-D-ribityl)lumazine + phosphate + 2 H2O + H(+) [RHEA:26152]
